Organism: Ceratophyllum demersum
Source: MapMan bin assignment (PLAZA 5.0)

Genes assigned to this bin (2):
- CDE02G2218
- CDE04G1191

MapMan bin: RNA biosynthesis > RNA polymerase II-dependent transcription > transcription co-activation > TAF module shared with SAGA/TFIId complexes > component TAF10
Identifier: 15.3.4.1.4
Parent bin: RNA biosynthesis > RNA polymerase II-dependent transcription > transcription co-activation > TAF module shared with SAGA/TFIId complexes
